Staphyloxanthin biosynthesis in Limosilactobacillus rudii

Class: Carotenoid biosynthesis. Proteins placed by automatic annotation (unreviewed entries).

Other members. Genes: H5S09_10555 (A0A7W3UNL3)
